Serine biosynthesis in Amphibacillus xylanus NBRC 15112

Genome GCF_000307165.1 (Bacilli); 3 of 4 orthologous groups present.

- SerA, Phosphoglycerate dehydrogenase (COG0111; EC 1.1.1.95): AXY_RS03305 (WP_015009370.1, 316 aa), AXY_RS12020 (WP_015011102.1, 528 aa)
  (2R)-3-phosphoglycerate + NAD(+) = 3-phosphooxypyruvate + NADH + H(+)
- SerC, Phosphoserine aminotransferase (COG1932; EC 2.6.1.52): AXY_RS11020 (WP_015010894.1, 359 aa)
  (1) O-phospho-L-serine + 2-oxoglutarate = 3-phosphooxypyruvate + L-glutamate. (2) 4-(phosphooxy)-L-threonine + 2-oxoglutarate = (R)-3-hydroxy-2-oxo-4-phosphooxybutanoate + L-glutamate
- GlyA, Glycine/serine hydroxymethyltransferase (COG0112; EC 2.1.2.1): AXY_RS10380 (WP_015010769.1, 411 aa)
  (6R)-5,10-methylene-5,6,7,8-tetrahydrofolate + glycine + H2O = (6S)-5,6,7,8-tetrahydrofolate + L-serine
Not found in this genome: SerB (COG0560)
